Organism: Durio zibethinus
Source: MapMan bin assignment (PLAZA 5.0)

Genes assigned to this bin (1):
- Duzib150G0737

MapMan bin: Cell wall organisation > cutin and suberin > cuticular lipid formation > alkane-forming pathway > CER1-CER3 alkane-forming complex > aldehyde-generating component CER3
Identifier: 21.9.1.7.1.2
Parent bin: Cell wall organisation > cutin and suberin > cuticular lipid formation > alkane-forming pathway > CER1-CER3 alkane-forming complex
